Base excision repair - Mycoplasmopsis caviae
KEGG pathway mcav03410
Organism: Mycoplasmopsis caviae (Prokaryotes > Bacteria > Mycoplasmatota > Mycoplasmopsis)
The steps and any description are KEGG's general ones. This genome's genes are matched to them by orthology.
Only part of this genome's gene assignments is listed here.
Class: Genetic Information Processing > Replication and repair

Base excision repair (BER) is the predominant DNA damage repair pathway for the processing of small base lesions, derived from oxidation and alkylation damages. BER is normally defined as DNA repair initiated by lesion-specific DNA glycosylases and completed by either of the two sub-pathways: short-patch BER where only one nucleotide is replaced and long-patch BER where 2-13 nucleotides are replaced. Each sub-pathway of BER relies on the formation of protein complexes that assemble at the site of the DNA lesion and facilitate repair in a coordinated fashion. This process of complex formation appears to provide an increase in specificity and efficiency to the BER pathway, thereby facilitating the maintenance of genome integrity by preventing the accumulation of highly toxic repair intermediates.

Genes:
- ligA (NPA07_02280): DNA ligase (NAD+) [K01972; EC 6.5.1.2]
